Regulation of seed size

Organism: Selaginella moellendorffii
Source: Plant Reactome R-SMO-9035605

Inferred computationally, by protein orthology, from the curated rice pathway; names of forms and residue numbers follow that pathway's proteins.

Part of: Seed development
Contains the pathways:
- Brassinosteroid signaling
- Auxin signalling

Members (sub-pathways included) (63): BEH1-1, BEH1-2, BEH2-1, BEH2-2, FYPP-2, GSK1-1, GSK2-1, IAA3-1, IAA3-2, LOC9629300, LOC9630624, LOC9630715, LOC9631548, LOC9632611, LOC9632729, LOC9632805, LOC9632808, LOC9633498, LOC9633673, LOC9633881, LOC9638157, LOC9638262, LOC9638350, LOC9639371, LOC9641402, LOC9641636, LOC9643108, LOC9645908, LOC9647139, LOC9647299, LOC9647569, LOC9648219, LOC9648299, LOC9649147, LOC9649541, LOC9649789, LOC9650007, LOC9652617, LOC9653132, LOC9654594, LOC9655917, LOC9655921, LOC9659247, LOC9659639, LOC9660088, LOC9660649, LOC9661001, PIN1-1, PIN4-1, PIN5-2, PPX-1, Rop1-1, Rop2-1_2, Rop2-2, SELMODRAFT_129262, SELMODRAFT_449303, TIR1A-1, TIR1A-2, TIR1B-1, TIR1B-2, TPLa-1, TPLb-1, TPLb-2